Lysine biosynthesis - Natronosporangium hydrolyticum
KEGG pathway nhy00300
Organism: Natronosporangium hydrolyticum (Prokaryotes > Bacteria > Actinomycetota > Natronosporangium)
Genes are placed on KEGG's reference pathway by orthology. The organism may not use every step.
Class: Metabolism > Amino acid metabolism

## Lysine biosynthesis, succinyl-DAP pathway, aspartate => lysine (module M00016, complete in this genome)
Step 1: L-Aspartate => 4-Phospho-L-aspartate. ATP + L-Aspartate <=> ADP + 4-Phospho-L-aspartate (R00480, EC 2.7.2.4). Catalysed by aspartate kinase: JQS43_01005.
Step 2: 4-Phospho-L-aspartate => L-Aspartate 4-semialdehyde. L-Aspartate 4-semialdehyde + Orthophosphate + NADP+ <=> 4-Phospho-L-aspartate + NADPH + H+ (R02291, EC 1.2.1.11). Catalysed by aspartate-semialdehyde dehydrogenase: JQS43_01010.
Step 3: L-Aspartate 4-semialdehyde => (2S,4S)-4-Hydroxy-2,3,4,5-tetrahydrodipicolinate. L-Aspartate 4-semialdehyde + Pyruvate <=> (2S,4S)-4-Hydroxy-2,3,4,5-tetrahydrodipicolinate + H2O (R10147, EC 4.3.3.7). Catalysed by 4-hydroxy-tetrahydrodipicolinate synthase: dapA (JQS43_17890), JQS43_20830.
Step 4: (2S,4S)-4-Hydroxy-2,3,4,5-tetrahydrodipicolinate => 2,3,4,5-Tetrahydrodipicolinate. 2,3,4,5-Tetrahydrodipicolinate + NAD+ + H2O <=> (2S,4S)-4-Hydroxy-2,3,4,5-tetrahydrodipicolinate + NADH + H+ (R04198, EC 1.17.1.8). Catalysed by 4-hydroxy-tetrahydrodipicolinate reductase: JQS43_17925. Alternatively: 2,3,4,5-Tetrahydrodipicolinate + NADP+ + H2O <=> (2S,4S)-4-Hydroxy-2,3,4,5-tetrahydrodipicolinate + NADPH + H+ (R04199, EC 1.17.1.8). Catalysed by 4-hydroxy-tetrahydrodipicolinate reductase: JQS43_17925.
Step 5: 2,3,4,5-Tetrahydrodipicolinate => N-Succinyl-2-L-amino-6-oxoheptanedioate. Succinyl-CoA + 2,3,4,5-Tetrahydrodipicolinate + H2O <=> CoA + N-Succinyl-2-L-amino-6-oxoheptanedioate (R04365, EC 2.3.1.117). Catalysed by 2,3,4,5-tetrahydropyridine-2,6-dicarboxylate N-succinyltransferase: dapD (JQS43_04665).
Step 6: N-Succinyl-2-L-amino-6-oxoheptanedioate <=> N-Succinyl-LL-2,6-diaminoheptanedioate. N-Succinyl-LL-2,6-diaminoheptanedioate + 2-Oxoglutarate <=> N-Succinyl-2-L-amino-6-oxoheptanedioate + L-Glutamate (R04475, EC 2.6.1.17). Catalysed by acetylornithine/N-succinyldiaminopimelate aminotransferase: JQS43_12635; N-succinyldiaminopimelate aminotransferase: JQS43_24900.
Step 7: N-Succinyl-LL-2,6-diaminoheptanedioate => LL-2,6-Diaminoheptanedioate. N-Succinyl-LL-2,6-diaminoheptanedioate + H2O <=> Succinate + LL-2,6-Diaminoheptanedioate (R02734, EC 3.5.1.18). Catalysed by succinyl-diaminopimelate desuccinylase: JQS43_04670.
Step 8: LL-2,6-Diaminoheptanedioate <=> meso-2,6-Diaminoheptanedioate (R02735, EC 5.1.1.7). Catalysed by diaminopimelate epimerase: JQS43_17640.
Step 9: meso-2,6-Diaminoheptanedioate => L-Lysine. meso-2,6-Diaminoheptanedioate <=> L-Lysine + CO2 (R00451, EC 4.1.1.20). Catalysed by diaminopimelate decarboxylase: lysA (JQS43_05740), JQS43_06735.

## Further reactions
* 2-Oxoadipate <=> L-2-Aminoadipate. L-2-Aminoadipate + 2-Oxoglutarate <=> 2-Oxoadipate + L-Glutamate (R01939, EC 2.6.1.39). Catalysed by 2-aminoadipate transaminase: JQS43_25585, JQS43_25830.
* meso-2,6-Diaminoheptanedioate => UDP-N-acetylmuramoyl-L-alanyl-gamma-D-glutamyl-meso-2,6-diaminopimelate. ATP + UDP-N-acetylmuramoyl-L-alanyl-D-glutamate + meso-2,6-Diaminoheptanedioate <=> ADP + Orthophosphate + UDP-N-acetylmuramoyl-L-alanyl-gamma-D-glutamyl-meso-2,6-diaminopimelate (R02788, EC 6.3.2.13). Catalysed by UDP-N-acetylmuramoyl-L-alanyl-D-glutamate--2,6-diaminopimelate ligase: JQS43_08695.
* UDP-N-acetylmuramoyl-L-alanyl-gamma-D-glutamyl-meso-2,6-diaminopimelate => UDP-N-acetylmuramoyl-L-alanyl-D-glutamyl-6-carboxy-L-lysyl-D-alanyl-D-alanine. ATP + UDP-N-acetylmuramoyl-L-alanyl-gamma-D-glutamyl-meso-2,6-diaminopimelate + D-Alanyl-D-alanine <=> ADP + Orthophosphate + UDP-N-acetylmuramoyl-L-alanyl-D-glutamyl-6-carboxy-L-lysyl-D-alanyl-D-alanine (R04617, EC 6.3.2.10). Catalysed by UDP-N-acetylmuramoyl-tripeptide--D-alanyl-D-alanine ligase: JQS43_08700.
* L-Homoserine <=> L-Aspartate 4-semialdehyde. L-Homoserine + NAD+ <=> L-Aspartate 4-semialdehyde + NADH + H+ (R01773, EC 1.1.1.3). Catalysed by homoserine dehydrogenase: JQS43_05745.
* L-Homoserine <=> L-Aspartate 4-semialdehyde. L-Homoserine + NADP+ <=> L-Aspartate 4-semialdehyde + NADPH + H+ (R01775, EC 1.1.1.3). Catalysed by homoserine dehydrogenase: JQS43_05745.

## Compounds on the reference map, across all species
Acetyl-CoA; 2-Oxoglutarate; L-Lysine; L-Aspartate; L-Homoserine; 2-Oxoadipate; L-Aspartate 4-semialdehyde; N6-(L-1,3-Dicarboxypropyl)-L-lysine; LL-2,6-Diaminoheptanedioate; meso-2,6-Diaminoheptanedioate; L-2-Aminoadipate; (R)-2-Hydroxybutane-1,2,4-tricarboxylate; 4-Phospho-L-aspartate; L-2-Amino-6-oxoheptanedioate; 2,3,4,5-Tetrahydrodipicolinate; (Z)-But-1-ene-1,2,4-tricarboxylate; L-2-Aminoadipate 6-semialdehyde; N6-Acetyl-LL-2,6-diaminoheptanedioate; N-Succinyl-LL-2,6-diaminoheptanedioate; N-Succinyl-2-L-amino-6-oxoheptanedioate; UDP-N-acetylmuramoyl-L-alanyl-gamma-D-glutamyl-meso-2,6-diaminopimelate; UDP-N-acetylmuramoyl-L-alanyl-D-glutamyl-6-carboxy-L-lysyl-D-alanyl-D-alanine; alpha-Aminoadipoyl-S-acyl enzyme; N-Acetyl-L-2-amino-6-oxopimelate; L-2-Aminoadipate adenylate; Homoisocitrate; L-Pyrrolysine; LysW-gamma-L-alpha-aminoadipate; LysW-gamma-L-alpha-aminoadipyl 6-phosphate; LysW-gamma-L-alpha-aminoadipate 6-semialdehyde; LysW-gamma-L-lysine; (2S,4S)-4-Hydroxy-2,3,4,5-tetrahydrodipicolinate; (2R,3R)-3-Methylornithine; (2R,3R)-3-Methylornithinyl-N6-lysine; (2R,3R)-3-Methylglutamyl-5-semialdehyde-N6-lysine

## Modules complete in this genome
* Lysine biosynthesis, succinyl-DAP pathway, aspartate => lysine (M00016)

## Related pathways
* Glycolysis / Gluconeogenesis; Citrate cycle (TCA cycle); Alanine, aspartate and glutamate metabolism; Glycine, serine and threonine metabolism; Lysine degradation; Peptidoglycan biosynthesis; Pyruvate metabolism
